Organism: Arabidopsis thaliana
Source: MapMan bin assignment (Mercator4 X4, Ensembl Plants 39)

Plastidial (19):
AT1G18440, AT1G70200, AT3G46870, AT5G16140, AT5G38290, ATCG00040, ATWHY2, BSM, CAF1, CFM2, CFM3A, CFM3B, CRS1, emb1138, HCF107, HCF152, OTP51, OTP70, WHY1

Mitochondrial (10):
- ABO5 (ABA Overly-Sensitive 5)
- AT1G74350 (Intron maturase, type II family protein)
- AT4G31010 (RNA-binding CRS1 / YhbY (CRM) domain-containing protein)
- AT5G04050 (RNA-directed DNA polymerase (reverse transcriptase))
- AT5G19830 (Peptidyl-tRNA hydrolase family protein)
- OTP43 (Pentatricopeptide repeat (PPR) superfamily protein)
- PMH1 (putative mitochondrial RNA helicase 1)
- RUG3 (Regulator of chromosome condensation (RCC1) family protein)
- WTF9 (Ubiquitin carboxyl-terminal hydrolase family protein)
- YP_009243663

MapMan bin: RNA processing > organelle machineries > RNA splicing
Identifier: 16.10.1
Parent bin: RNA processing > organelle machineries
Child terms with annotated genes: RNA processing > organelle machineries > RNA splicing > plastidial RNA splicing (19); RNA processing > organelle machineries > RNA splicing > mitochondrial RNA splicing (10)
